CTP biosynthesis via de novo pathway in Acidithiobacillus ferrooxidans

Class: Pyrimidine metabolism. Proteins placed by automatic annotation (unreviewed entries).

Sub-pathway: UDP from UMP (UMPK route)
Step 1 of 1: UMP kinase (EC 2.7.4.22). Genes: pyrH (A4H96_11425, A0A179B9Y2), pyrH (DN052_01170, A0A2W1K4Z5)
  UMP + ATP = UDP + ADP [RHEA:24400]

Sub-pathway: CTP from UDP
Step 2 of 2: CTP synthase (glutamine hydrolyzing) (EC 6.3.4.2). Genes: pyrG (DN052_02745, A0A2W1KHT4)
  UTP + L-glutamine + ATP + H2O = CTP + L-glutamate + ADP + phosphate + 2 H(+) [RHEA:26426]
  L-glutamine + H2O = L-glutamate + NH4(+) [RHEA:15889]
  UTP + NH4(+) + ATP = CTP + ADP + phosphate + 2 H(+) [RHEA:16597]
Step 2 of 2: CTP synthase (glutamine hydrolyzing) (EC 6.3.4.2). Genes: pyrG (A4H96_06515, A0A179BIN5)
  UTP + L-glutamine + ATP + H2O = CTP + L-glutamate + ADP + phosphate + 2 H(+) [RHEA:26426]
  UTP + NH4(+) + ATP = CTP + ADP + phosphate + 2 H(+) [RHEA:16597]
  L-glutamine + H2O = L-glutamate + NH4(+) [RHEA:15889]
